Organism: Paenibacillus agilis. Proteins placed by automatic annotation (unreviewed entries).

Member: pyruvate, water dikinase (EC 2.7.9.2). Genes: FPZ44_11160 (A0A559J138)
  pyruvate + ATP + H2O = phosphoenolpyruvate + AMP + phosphate + 2 H(+) [RHEA:11364]
Member: glucose-6-phosphate isomerase (EC 5.3.1.9). Genes: pgi (FPZ44_19795, A0A559IKJ2), pgi (FPZ44_02120, A0A559IWJ0)
  alpha-D-glucose 6-phosphate = beta-D-fructose 6-phosphate [RHEA:11816]
Member: triose-phosphate isomerase (EC 5.3.1.1). Genes: tpiA (FPZ44_19230, A0A559IKH9)
  D-glyceraldehyde 3-phosphate = dihydroxyacetone phosphate [RHEA:18585]
Member: phosphoenolpyruvate carboxykinase (ATP) (EC 4.1.1.49). Genes: pckA (FPZ44_04620, A0A559J3W8)
  oxaloacetate + ATP = phosphoenolpyruvate + ADP + CO2 [RHEA:18617]
Member: L-serine ammonia-lyase (EC 4.3.1.17). Genes: sdaAB (FPZ44_17280, A0A559IPG2)
  L-serine = pyruvate + NH4(+) [RHEA:19169]

Pathway: gluconeogenesis (carbohydrate biosynthesis) in Paenibacillus agilis.
